Cell cycle organisation > DNA replication > initiation > replicated DNA checkpoint protein (TopBP1)
Calamus simplicifolius, MapMan bin assignment (PLAZA 5.0)

Identifier: 13.2.2.4
Parent bin: Cell cycle organisation > DNA replication > initiation

Genes assigned to this bin (1):
- CALSI_Maker00035177
